Iron-sulfur cluster biosynthesis in Microdochium bolleyi

Class: Cofactor biosynthesis. Proteins placed by automatic annotation (unreviewed entries).

Other members. Genes: Micbo1qcDRAFT_156816 (A0A136JCY6)
